Clusters of the STRING functional association network
Organism: Diploscapter pachys

Nucleosome core, and MLL3/4 complex: WR25_07216 (WD_REPEATS_REGION domain-containing protein); WR25_05885 (Uncharacterized protein); WR25_09624 (Uncharacterized protein); WR25_13741 (Histone H3); WR25_14810 (Histone domain-containing protein); WR25_10807 (Uncharacterized protein); WR25_14812 (Histone H3); WR25_23138 (Histone H2A); WR25_14813 (Histone H4); WR25_12099 (TPR_REGION domain-containing protein); WR25_17777 (Histone domain-containing protein); WR25_22939 (Histone H3); WR25_12096 (JmjC domain-containing protein); WR25_12438 (Histone H2A); WR25_05534 (Histone H2B); WR25_17844 (Uncharacterized protein); WR25_21560 (Histone H4); WR25_03223 (Uncharacterized protein); WR25_02726 (TPR_REGION domain-containing protein); WR25_02724 (JmjC domain-containing protein); WR25_27235 (Uncharacterized protein); WR25_00114 (Uncharacterized protein); WR25_18389 (RRM domain-containing protein); WR25_09745 (Uncharacterized protein); WR25_06974 (Histone domain-containing protein); WR25_09036 (Histone H2B); WR25_24066 (B30.2/SPRY domain-containing protein); WR25_06754 (Uncharacterized protein); WR25_03502 (Histone H4); WR25_24662 (Histone H2A); WR25_14307 (Uncharacterized protein); WR25_05126 (Uncharacterized protein); WR25_12769 (Histone domain-containing protein); WR25_11834 (Uncharacterized protein); WR25_26973 (Histone H2A); WR25_26974 (Uncharacterized protein); WR25_26972 (Histone H4); WR25_08781 (B30.2/SPRY domain-containing protein); WR25_17572 (Histone H2A); WR25_17573 (Histone H2B); WR25_06753 (Histone H4); WR25_20885 (WD_REPEATS_REGION domain-containing protein); WR25_15259 (Histone H2A); WR25_21120 (Histone H2A); WR25_15544 (Histone H2A); WR25_06895 (WD_REPEATS_REGION domain-containing protein); WR25_20044 (Histone domain-containing protein); WR25_07238 (Histone domain-containing protein); WR25_11357 (Histone H2A); WR25_14464 (Uncharacterized protein); WR25_11356 (Uncharacterized protein); WR25_12427 (Histone domain-containing protein); WR25_04812 (Uncharacterized protein); WR25_21843 (DDT domain-containing protein); WR25_21842 (Uncharacterized protein); WR25_14154 (B30.2/SPRY domain-containing protein); WR25_01662 (Histone H3); WR25_25804 (B30.2/SPRY domain-containing protein); WR25_14281 (Histone H2A)
Nucleosome core, and MLL3/4 complex: WR25_07216 (WD_REPEATS_REGION domain-containing protein); WR25_05885 (Uncharacterized protein); WR25_09624 (Uncharacterized protein); WR25_13741 (Histone H3); WR25_10807 (Uncharacterized protein); WR25_14812 (Histone H3); WR25_14813 (Histone H4); WR25_12099 (TPR_REGION domain-containing protein); WR25_22939 (Histone H3); WR25_12096 (JmjC domain-containing protein); WR25_12438 (Histone H2A); WR25_05534 (Histone H2B); WR25_17844 (Uncharacterized protein); WR25_21560 (Histone H4); WR25_03223 (Uncharacterized protein); WR25_02726 (TPR_REGION domain-containing protein); WR25_02724 (JmjC domain-containing protein); WR25_27235 (Uncharacterized protein); WR25_00114 (Uncharacterized protein); WR25_18389 (RRM domain-containing protein); WR25_09745 (Uncharacterized protein); WR25_06974 (Histone domain-containing protein); WR25_24066 (B30.2/SPRY domain-containing protein); WR25_06754 (Uncharacterized protein); WR25_03502 (Histone H4); WR25_24662 (Histone H2A); WR25_14307 (Uncharacterized protein); WR25_05126 (Uncharacterized protein); WR25_12769 (Histone domain-containing protein); WR25_11834 (Uncharacterized protein); WR25_26974 (Uncharacterized protein); WR25_26972 (Histone H4); WR25_08781 (B30.2/SPRY domain-containing protein); WR25_17572 (Histone H2A); WR25_17573 (Histone H2B); WR25_06753 (Histone H4); WR25_20885 (WD_REPEATS_REGION domain-containing protein); WR25_15259 (Histone H2A); WR25_21120 (Histone H2A); WR25_06895 (WD_REPEATS_REGION domain-containing protein); WR25_20044 (Histone domain-containing protein); WR25_07238 (Histone domain-containing protein); WR25_11357 (Histone H2A); WR25_14464 (Uncharacterized protein); WR25_11356 (Uncharacterized protein); WR25_12427 (Histone domain-containing protein); WR25_04812 (Uncharacterized protein); WR25_21843 (DDT domain-containing protein); WR25_21842 (Uncharacterized protein); WR25_14154 (B30.2/SPRY domain-containing protein); WR25_01662 (Histone H3); WR25_25804 (B30.2/SPRY domain-containing protein); WR25_14281 (Histone H2A)
MLL3/4 complex, and Nucleosome core: WR25_07216 (WD_REPEATS_REGION domain-containing protein); WR25_05885 (Uncharacterized protein); WR25_09624 (Uncharacterized protein); WR25_13741 (Histone H3); WR25_10807 (Uncharacterized protein); WR25_14812 (Histone H3); WR25_12099 (TPR_REGION domain-containing protein); WR25_22939 (Histone H3); WR25_12096 (JmjC domain-containing protein); WR25_12438 (Histone H2A); WR25_05534 (Histone H2B); WR25_17844 (Uncharacterized protein); WR25_21560 (Histone H4); WR25_03223 (Uncharacterized protein); WR25_02726 (TPR_REGION domain-containing protein); WR25_02724 (JmjC domain-containing protein); WR25_27235 (Uncharacterized protein); WR25_00114 (Uncharacterized protein); WR25_18389 (RRM domain-containing protein); WR25_06974 (Histone domain-containing protein); WR25_24066 (B30.2/SPRY domain-containing protein); WR25_03502 (Histone H4); WR25_24662 (Histone H2A); WR25_14307 (Uncharacterized protein); WR25_05126 (Uncharacterized protein); WR25_12769 (Histone domain-containing protein); WR25_11834 (Uncharacterized protein); WR25_26972 (Histone H4); WR25_08781 (B30.2/SPRY domain-containing protein); WR25_17572 (Histone H2A); WR25_17573 (Histone H2B); WR25_06753 (Histone H4); WR25_20885 (WD_REPEATS_REGION domain-containing protein); WR25_15259 (Histone H2A); WR25_06895 (WD_REPEATS_REGION domain-containing protein); WR25_20044 (Histone domain-containing protein); WR25_11357 (Histone H2A); WR25_14464 (Uncharacterized protein); WR25_11356 (Uncharacterized protein); WR25_12427 (Histone domain-containing protein); WR25_04812 (Uncharacterized protein); WR25_21843 (DDT domain-containing protein); WR25_21842 (Uncharacterized protein); WR25_14154 (B30.2/SPRY domain-containing protein); WR25_01662 (Histone H3); WR25_25804 (B30.2/SPRY domain-containing protein); WR25_14281 (Histone H2A)
MLL3/4 complex, and Histone H3: WR25_07216 (WD_REPEATS_REGION domain-containing protein); WR25_05885 (Uncharacterized protein); WR25_09624 (Uncharacterized protein); WR25_13741 (Histone H3); WR25_10807 (Uncharacterized protein); WR25_12099 (TPR_REGION domain-containing protein); WR25_22939 (Histone H3); WR25_12096 (JmjC domain-containing protein); WR25_05534 (Histone H2B); WR25_17844 (Uncharacterized protein); WR25_02726 (TPR_REGION domain-containing protein); WR25_02724 (JmjC domain-containing protein); WR25_00114 (Uncharacterized protein); WR25_18389 (RRM domain-containing protein); WR25_06974 (Histone domain-containing protein); WR25_24066 (B30.2/SPRY domain-containing protein); WR25_03502 (Histone H4); WR25_14307 (Uncharacterized protein); WR25_05126 (Uncharacterized protein); WR25_11834 (Uncharacterized protein); WR25_08781 (B30.2/SPRY domain-containing protein); WR25_06753 (Histone H4); WR25_20885 (WD_REPEATS_REGION domain-containing protein); WR25_15259 (Histone H2A); WR25_06895 (WD_REPEATS_REGION domain-containing protein); WR25_20044 (Histone domain-containing protein); WR25_14464 (Uncharacterized protein); WR25_11356 (Uncharacterized protein); WR25_04812 (Uncharacterized protein); WR25_21843 (DDT domain-containing protein); WR25_21842 (Uncharacterized protein); WR25_14154 (B30.2/SPRY domain-containing protein); WR25_01662 (Histone H3); WR25_25804 (B30.2/SPRY domain-containing protein)
MLL3/4 complex, and Nucleosome core: WR25_07216 (WD_REPEATS_REGION domain-containing protein); WR25_05885 (Uncharacterized protein); WR25_09624 (Uncharacterized protein); WR25_10807 (Uncharacterized protein); WR25_12099 (TPR_REGION domain-containing protein); WR25_22939 (Histone H3); WR25_12096 (JmjC domain-containing protein); WR25_05534 (Histone H2B); WR25_02726 (TPR_REGION domain-containing protein); WR25_02724 (JmjC domain-containing protein); WR25_00114 (Uncharacterized protein); WR25_18389 (RRM domain-containing protein); WR25_06974 (Histone domain-containing protein); WR25_24066 (B30.2/SPRY domain-containing protein); WR25_03502 (Histone H4); WR25_14307 (Uncharacterized protein); WR25_11834 (Uncharacterized protein); WR25_08781 (B30.2/SPRY domain-containing protein); WR25_06753 (Histone H4); WR25_20885 (WD_REPEATS_REGION domain-containing protein); WR25_15259 (Histone H2A); WR25_06895 (WD_REPEATS_REGION domain-containing protein); WR25_14464 (Uncharacterized protein); WR25_11356 (Uncharacterized protein); WR25_04812 (Uncharacterized protein); WR25_14154 (B30.2/SPRY domain-containing protein); WR25_01662 (Histone H3); WR25_25804 (B30.2/SPRY domain-containing protein)
MLL3/4 complex, and Histone methyltransferase activity (H3-K4 specific): WR25_07216 (WD_REPEATS_REGION domain-containing protein); WR25_05885 (Uncharacterized protein); WR25_09624 (Uncharacterized protein); WR25_10807 (Uncharacterized protein); WR25_12099 (TPR_REGION domain-containing protein); WR25_22939 (Histone H3); WR25_12096 (JmjC domain-containing protein); WR25_02726 (TPR_REGION domain-containing protein); WR25_02724 (JmjC domain-containing protein); WR25_00114 (Uncharacterized protein); WR25_18389 (RRM domain-containing protein); WR25_24066 (B30.2/SPRY domain-containing protein); WR25_14307 (Uncharacterized protein); WR25_11834 (Uncharacterized protein); WR25_08781 (B30.2/SPRY domain-containing protein); WR25_06753 (Histone H4); WR25_20885 (WD_REPEATS_REGION domain-containing protein); WR25_06895 (WD_REPEATS_REGION domain-containing protein); WR25_14464 (Uncharacterized protein); WR25_04812 (Uncharacterized protein); WR25_14154 (B30.2/SPRY domain-containing protein); WR25_25804 (B30.2/SPRY domain-containing protein)
MLL3/4 complex, and CXXC zinc finger domain: WR25_07216 (WD_REPEATS_REGION domain-containing protein); WR25_05885 (Uncharacterized protein); WR25_09624 (Uncharacterized protein); WR25_10807 (Uncharacterized protein); WR25_12099 (TPR_REGION domain-containing protein); WR25_12096 (JmjC domain-containing protein); WR25_02726 (TPR_REGION domain-containing protein); WR25_02724 (JmjC domain-containing protein); WR25_00114 (Uncharacterized protein); WR25_24066 (B30.2/SPRY domain-containing protein); WR25_11834 (Uncharacterized protein); WR25_06753 (Histone H4); WR25_20885 (WD_REPEATS_REGION domain-containing protein); WR25_06895 (WD_REPEATS_REGION domain-containing protein); WR25_14464 (Uncharacterized protein); WR25_14154 (B30.2/SPRY domain-containing protein); WR25_25804 (B30.2/SPRY domain-containing protein)
MLL3/4 complex, and Histone H4, conserved site: WR25_07216 (WD_REPEATS_REGION domain-containing protein); WR25_09624 (Uncharacterized protein); WR25_12099 (TPR_REGION domain-containing protein); WR25_12096 (JmjC domain-containing protein); WR25_02726 (TPR_REGION domain-containing protein); WR25_02724 (JmjC domain-containing protein); WR25_00114 (Uncharacterized protein); WR25_24066 (B30.2/SPRY domain-containing protein); WR25_06753 (Histone H4); WR25_20885 (WD_REPEATS_REGION domain-containing protein); WR25_14464 (Uncharacterized protein); WR25_25804 (B30.2/SPRY domain-containing protein)
Histone H3-K27 demethylation, and Retinoblastoma-binding protein 5/Swd1: WR25_12096 (JmjC domain-containing protein); WR25_02726 (TPR_REGION domain-containing protein); WR25_24066 (B30.2/SPRY domain-containing protein); WR25_06753 (Histone H4); WR25_20885 (WD_REPEATS_REGION domain-containing protein)
Histone H3-K27 demethylation, and Retinoblastoma-binding protein 5/Swd1: WR25_07216 (WD_REPEATS_REGION domain-containing protein); WR25_09624 (Uncharacterized protein); WR25_12099 (TPR_REGION domain-containing protein); WR25_02724 (JmjC domain-containing protein); WR25_25804 (B30.2/SPRY domain-containing protein)
Histone 2A, and NAP-like superfamily: WR25_12438 (Histone H2A); WR25_03223 (Uncharacterized protein); WR25_24662 (Histone H2A); WR25_12769 (Histone domain-containing protein); WR25_26972 (Histone H4); WR25_14281 (Histone H2A)
ESC/E(Z) complex, and C5HC2 zinc finger: WR25_15684 (Uncharacterized protein); WR25_18513 (JmjC domain-containing protein); WR25_19039 (Uncharacterized protein); WR25_05536 (WD_REPEATS_REGION domain-containing protein); WR25_27024 (Uncharacterized protein); WR25_01664 (WD_REPEATS_REGION domain-containing protein); WR25_22885 (PHD-type domain-containing protein); WR25_22326 (PHD-type domain-containing protein); WR25_03800 (Uncharacterized protein); WR25_12153 (Histone domain-containing protein)
ESC/E(Z) complex, and C5HC2 zinc finger: WR25_15684 (Uncharacterized protein); WR25_05536 (WD_REPEATS_REGION domain-containing protein); WR25_27024 (Uncharacterized protein); WR25_22326 (PHD-type domain-containing protein); WR25_03800 (Uncharacterized protein)
ESC/E(Z) complex, and C5HC2 zinc finger: WR25_18513 (JmjC domain-containing protein); WR25_19039 (Uncharacterized protein); WR25_01664 (WD_REPEATS_REGION domain-containing protein); WR25_22885 (PHD-type domain-containing protein); WR25_12153 (Histone domain-containing protein)
SET (Su(var)3-9, Enhancer-of-zeste, Trithorax) domain, and Chromo/chromo shadow domain: WR25_08108 (Uncharacterized protein); WR25_17715 (SET domain-containing protein); WR25_09486 (Histone H3); WR25_22300 (Uncharacterized protein); WR25_19507 (Uncharacterized protein); WR25_27318 (Uncharacterized protein); WR25_05904 (SET domain-containing protein); WR25_13663 (Uncharacterized protein); WR25_26783 (Chromo domain-containing protein); WR25_23994 (Uncharacterized protein); WR25_02582 (SET domain-containing protein); WR25_12782 (SET domain-containing protein); WR25_18597 (Uncharacterized protein); WR25_16698 (Uncharacterized protein); WR25_11037 (Uncharacterized protein); WR25_20054 (Uncharacterized protein); WR25_06252 (Uncharacterized protein); WR25_10962 (MYND-type domain-containing protein)
SET (Su(var)3-9, Enhancer-of-zeste, Trithorax) domain: WR25_08108 (Uncharacterized protein); WR25_17715 (SET domain-containing protein); WR25_22300 (Uncharacterized protein); WR25_19507 (Uncharacterized protein); WR25_27318 (Uncharacterized protein); WR25_05904 (SET domain-containing protein); WR25_13663 (Uncharacterized protein); WR25_02582 (SET domain-containing protein); WR25_12782 (SET domain-containing protein); WR25_18597 (Uncharacterized protein); WR25_16698 (Uncharacterized protein); WR25_11037 (Uncharacterized protein); WR25_20054 (Uncharacterized protein)
Pre-SET domain, and Polytene chromosome: WR25_08108 (Uncharacterized protein); WR25_05904 (SET domain-containing protein); WR25_02582 (SET domain-containing protein); WR25_16698 (Uncharacterized protein); WR25_11037 (Uncharacterized protein)
PHD-finger, and Histone H3-di/monomethyl-lysine-36 demethylase activity: WR25_17775 (Histone domain-containing protein); WR25_18374 (Uncharacterized protein); WR25_23912 (Uncharacterized protein); WR25_04581 (JmjC domain-containing protein); WR25_09186 (MYND-type domain-containing protein)
Mixed, incl. SHNi-TPR, and Subtelomeric heterochromatin assembly: WR25_14713 (Helicase ATP-binding domain-containing protein); WR25_25381 (SHNi-TPR domain-containing protein); WR25_01633 (Histone domain-containing protein); WR25_07453 (SHNi-TPR domain-containing protein); WR25_24034 (Helicase ATP-binding domain-containing protein); WR25_11355 (Histone H4); WR25_17786 (Histone H4); WR25_17571 (Histone H3)
Mixed, incl. Alpha-2-macroglobulin, and Histone H2A monoubiquitination: WR25_25315 (SLED domain-containing protein); WR25_11530 (Uncharacterized protein); WR25_17714 (RING-type domain-containing protein); WR25_20500 (SLED domain-containing protein); WR25_25013 (Uncharacterized protein); WR25_24537 (Uncharacterized protein); WR25_24538 (RING-type domain-containing protein); WR25_02436 (SAM domain-containing protein); WR25_05468 (A2M domain-containing protein); WR25_07852 (RING-type domain-containing protein); WR25_07850 (Uncharacterized protein); WR25_19269 (Uncharacterized protein); WR25_16344 (RanBP2-type domain-containing protein); WR25_17942 (Uncharacterized protein); WR25_20451 (HTH_48 domain-containing protein); WR25_06818 (Uncharacterized protein)
Mixed, incl. Alpha-2-macroglobulin, and Histone H2A monoubiquitination: WR25_25315 (SLED domain-containing protein); WR25_17714 (RING-type domain-containing protein); WR25_20500 (SLED domain-containing protein); WR25_25013 (Uncharacterized protein); WR25_24537 (Uncharacterized protein); WR25_24538 (RING-type domain-containing protein); WR25_05468 (A2M domain-containing protein); WR25_07852 (RING-type domain-containing protein); WR25_07850 (Uncharacterized protein); WR25_16344 (RanBP2-type domain-containing protein); WR25_06818 (Uncharacterized protein)
Histone H2A monoubiquitination, and SLED domain: WR25_17714 (RING-type domain-containing protein); WR25_20500 (SLED domain-containing protein); WR25_24537 (Uncharacterized protein); WR25_24538 (RING-type domain-containing protein); WR25_16344 (RanBP2-type domain-containing protein)
Alpha-2-macroglobulin, and SLED domain: WR25_25315 (SLED domain-containing protein); WR25_25013 (Uncharacterized protein); WR25_05468 (A2M domain-containing protein); WR25_07852 (RING-type domain-containing protein); WR25_07850 (Uncharacterized protein)
Histone deacetylation, and HDACs deacetylate histones: WR25_24074 (C2H2-type domain-containing protein); WR25_06765 (Uncharacterized protein); WR25_00187 (P66_CC domain-containing protein); WR25_11464 (Histone deacetylase); WR25_17445 (Uncharacterized protein); WR25_13950 (Amine oxidase); WR25_11773 (Uncharacterized protein); WR25_01834 (Histone deacetylase); WR25_10372 (Uncharacterized protein); WR25_10994 (P66_CC domain-containing protein); WR25_07836 (C2H2-type domain-containing protein); WR25_13346 (Probable lysine-specific histone demethylase 1); WR25_18200 (HMG box domain-containing protein); WR25_08123 (Hist_deacetyl domain-containing protein); WR25_08575 (Uncharacterized protein); WR25_08576 (Uncharacterized protein); WR25_26750 (ARID domain-containing protein); WR25_08382 (WD_REPEATS_REGION domain-containing protein); WR25_07690 (Uncharacterized protein); WR25_01918 (Uncharacterized protein); WR25_11990 (ARID domain-containing protein); WR25_02074 (Histone deacetylase); WR25_21646 (HDAC_interact domain-containing protein); WR25_10715 (Helicase ATP-binding domain-containing protein); WR25_03504 (Uncharacterized protein); WR25_15962 (Amine oxidase); WR25_15270 (MBD_C domain-containing protein); WR25_19167 (UBP-type domain-containing protein); WR25_18895 (Amino_oxidase domain-containing protein); WR25_01584 (Histone deacetylase); WR25_11615 (Uncharacterized protein); WR25_04752 (Uncharacterized protein); WR25_19211 (HDAC_interact domain-containing protein); WR25_22890 (Uncharacterized protein); WR25_16183 (PHD-type domain-containing protein); WR25_17654 (Uncharacterized protein); WR25_19804 (Uncharacterized protein); WR25_17661 (Histone deacetylase); WR25_12330 (Uncharacterized protein); WR25_09558 (Hist_deacetyl domain-containing protein); WR25_04704 (Uncharacterized protein); WR25_22321 (Uncharacterized protein); WR25_03092 (Uncharacterized protein); WR25_03091 (Uncharacterized protein); WR25_08604 (Uncharacterized protein); WR25_03476 (Uncharacterized protein); WR25_15943 (UBP-type domain-containing protein); WR25_02122 (PHD-type domain-containing protein); WR25_12784 (Uncharacterized protein); WR25_02653 (Uncharacterized protein); WR25_14647 (Hist_deacetyl domain-containing protein); WR25_14648 (Hist_deacetyl domain-containing protein); WR25_02394 (Uncharacterized protein); WR25_17257 (Uncharacterized protein); WR25_22626 (Uncharacterized protein); WR25_14951 (Histone deacetylase); WR25_05724 (WD_REPEATS_REGION domain-containing protein); WR25_01800 (Hist_deacetyl domain-containing protein)
Histone deacetylation, and HDACs deacetylate histones: WR25_06765 (Uncharacterized protein); WR25_00187 (P66_CC domain-containing protein); WR25_11464 (Histone deacetylase); WR25_17445 (Uncharacterized protein); WR25_13950 (Amine oxidase); WR25_11773 (Uncharacterized protein); WR25_01834 (Histone deacetylase); WR25_10372 (Uncharacterized protein); WR25_10994 (P66_CC domain-containing protein); WR25_13346 (Probable lysine-specific histone demethylase 1); WR25_18200 (HMG box domain-containing protein); WR25_08123 (Hist_deacetyl domain-containing protein); WR25_08575 (Uncharacterized protein); WR25_08576 (Uncharacterized protein); WR25_26750 (ARID domain-containing protein); WR25_08382 (WD_REPEATS_REGION domain-containing protein); WR25_07690 (Uncharacterized protein); WR25_11990 (ARID domain-containing protein); WR25_02074 (Histone deacetylase); WR25_21646 (HDAC_interact domain-containing protein); WR25_10715 (Helicase ATP-binding domain-containing protein); WR25_03504 (Uncharacterized protein); WR25_15962 (Amine oxidase); WR25_15270 (MBD_C domain-containing protein); WR25_19167 (UBP-type domain-containing protein); WR25_18895 (Amino_oxidase domain-containing protein); WR25_01584 (Histone deacetylase); WR25_11615 (Uncharacterized protein); WR25_19211 (HDAC_interact domain-containing protein); WR25_22890 (Uncharacterized protein); WR25_16183 (PHD-type domain-containing protein); WR25_17654 (Uncharacterized protein); WR25_19804 (Uncharacterized protein); WR25_17661 (Histone deacetylase); WR25_12330 (Uncharacterized protein); WR25_09558 (Hist_deacetyl domain-containing protein); WR25_04704 (Uncharacterized protein); WR25_22321 (Uncharacterized protein); WR25_03092 (Uncharacterized protein); WR25_03091 (Uncharacterized protein); WR25_08604 (Uncharacterized protein); WR25_15943 (UBP-type domain-containing protein); WR25_02122 (PHD-type domain-containing protein); WR25_12784 (Uncharacterized protein); WR25_02653 (Uncharacterized protein); WR25_14647 (Hist_deacetyl domain-containing protein); WR25_14648 (Hist_deacetyl domain-containing protein); WR25_02394 (Uncharacterized protein); WR25_17257 (Uncharacterized protein); WR25_22626 (Uncharacterized protein); WR25_14951 (Histone deacetylase); WR25_05724 (WD_REPEATS_REGION domain-containing protein); WR25_01800 (Hist_deacetyl domain-containing protein)
Histone deacetylation, and HDACs deacetylate histones: WR25_00187 (P66_CC domain-containing protein); WR25_11464 (Histone deacetylase); WR25_17445 (Uncharacterized protein); WR25_13950 (Amine oxidase); WR25_11773 (Uncharacterized protein); WR25_01834 (Histone deacetylase); WR25_10372 (Uncharacterized protein); WR25_10994 (P66_CC domain-containing protein); WR25_13346 (Probable lysine-specific histone demethylase 1); WR25_18200 (HMG box domain-containing protein); WR25_08123 (Hist_deacetyl domain-containing protein); WR25_08575 (Uncharacterized protein); WR25_08576 (Uncharacterized protein); WR25_26750 (ARID domain-containing protein); WR25_08382 (WD_REPEATS_REGION domain-containing protein); WR25_11990 (ARID domain-containing protein); WR25_02074 (Histone deacetylase); WR25_21646 (HDAC_interact domain-containing protein); WR25_10715 (Helicase ATP-binding domain-containing protein); WR25_03504 (Uncharacterized protein); WR25_15962 (Amine oxidase); WR25_15270 (MBD_C domain-containing protein); WR25_19167 (UBP-type domain-containing protein); WR25_18895 (Amino_oxidase domain-containing protein); WR25_01584 (Histone deacetylase); WR25_11615 (Uncharacterized protein); WR25_19211 (HDAC_interact domain-containing protein); WR25_22890 (Uncharacterized protein); WR25_16183 (PHD-type domain-containing protein); WR25_17661 (Histone deacetylase); WR25_12330 (Uncharacterized protein); WR25_09558 (Hist_deacetyl domain-containing protein); WR25_04704 (Uncharacterized protein); WR25_22321 (Uncharacterized protein); WR25_03091 (Uncharacterized protein); WR25_08604 (Uncharacterized protein); WR25_15943 (UBP-type domain-containing protein); WR25_02122 (PHD-type domain-containing protein); WR25_12784 (Uncharacterized protein); WR25_02653 (Uncharacterized protein); WR25_14647 (Hist_deacetyl domain-containing protein); WR25_14648 (Hist_deacetyl domain-containing protein); WR25_02394 (Uncharacterized protein); WR25_17257 (Uncharacterized protein); WR25_22626 (Uncharacterized protein); WR25_14951 (Histone deacetylase); WR25_05724 (WD_REPEATS_REGION domain-containing protein); WR25_01800 (Hist_deacetyl domain-containing protein)
